Organism: Conchiformibius steedae. Proteins placed by automatic annotation (unreviewed entries).

Other members. Genes: EII21_11020 (A0A3P2A0B7), EII21_07580 (A0A3P2A361)

Pathway: lipooligosaccharide biosynthesis (bacterial outer membrane biogenesis) in Conchiformibius steedae.
